# Amino sugar and nucleotide sugar metabolism - Streptomyces halobius
KEGG pathway shau00520
Organism: Streptomyces halobius (Prokaryotes > Bacteria > Actinomycetota > Streptomyces)
Derived from the reference map by orthology, which does not show that the pathway is active here.
Only part of this genome's gene assignments is listed here.
Class: Metabolism > Glycan biosynthesis and metabolism

## UDP-GlcNAc biosynthesis, prokaryotes, Fru-6P => UDP-GlcNAc (module M00909, complete in this genome)
(1) D-Fructose 6-phosphate => D-Glucosamine 6-phosphate. L-Glutamine + D-Fructose 6-phosphate <=> L-Glutamate + D-Glucosamine 6-phosphate (R00768, EC 2.6.1.16). Catalysed by glutamine---fructose-6-phosphate transaminase (isomerizing): glmS (K9S39_25275), glmS (K9S39_28645).
(2) D-Glucosamine 6-phosphate <=> alpha-D-Glucosamine 1-phosphate. alpha-D-Glucosamine 1-phosphate <=> D-Glucosamine 6-phosphate (R02060, EC 5.4.2.10). Catalysed by phosphoglucosamine mutase: glmM (K9S39_25260).
(3) alpha-D-Glucosamine 1-phosphate => N-Acetyl-alpha-D-glucosamine 1-phosphate. Acetyl-CoA + alpha-D-Glucosamine 1-phosphate <=> CoA + N-Acetyl-alpha-D-glucosamine 1-phosphate (R05332, EC 2.3.1.157). Catalysed by bifunctional UDP-N-acetylglucosamine pyrophosphorylase / glucosamine-1-phosphate N-acetyltransferase: glmU (K9S39_26895).
(4) N-Acetyl-alpha-D-glucosamine 1-phosphate => UDP-N-acetyl-alpha-D-glucosamine. UTP + N-Acetyl-alpha-D-glucosamine 1-phosphate <=> Diphosphate + UDP-N-acetyl-alpha-D-glucosamine (R00416, EC 2.7.7.23). Catalysed by bifunctional UDP-N-acetylglucosamine pyrophosphorylase / glucosamine-1-phosphate N-acetyltransferase: glmU.

## GDP-Man biosynthesis, Fru-6P => GDP-Man (module M01000, complete in this genome)
(1) D-Fructose 6-phosphate <=> D-Mannose 6-phosphate. D-Mannose 6-phosphate <=> D-Fructose 6-phosphate (R00772, EC 5.3.1.8). Catalysed by mannose-6-phosphate isomerase: manA (K9S39_27525).
(2) D-Mannose 6-phosphate <=> D-Mannose 1-phosphate (R01818, EC 5.4.2.8). Catalysed by phosphomannomutase: K9S39_17560, K9S39_27510; mannose-1-phosphate guanylyltransferase / phosphomannomutase: K9S39_37660.
(3) D-Mannose 1-phosphate <=> GDP-mannose. GTP + D-Mannose 1-phosphate <=> Diphosphate + GDP-mannose (R00885, EC 2.7.7.13). Catalysed by mannose-1-phosphate guanylyltransferase / phosphomannomutase: K9S39_37660.

## UDP-Gal biosynthesis, Gal => UDP-Gal (module M00554, complete in this genome)
(1) alpha-D-Galactose => alpha-D-Galactose 1-phosphate. ATP + alpha-D-Galactose <=> ADP + alpha-D-Galactose 1-phosphate (R01092, EC 2.7.1.6). Catalysed by galactokinase: galK (K9S39_26825).
(2) alpha-D-Galactose 1-phosphate <=> UDP-alpha-D-galactose. UDP-glucose + alpha-D-Galactose 1-phosphate <=> D-Glucose 1-phosphate + UDP-alpha-D-galactose (R00955, EC 2.7.7.12). Catalysed by UDPglucose--hexose-1-phosphate uridylyltransferase: galT (K9S39_26815).

## UDP-Glc biosynthesis, Glc => UDP-Glc (module M00549, partly present)
(1) alpha-D-Glucose => alpha-D-Glucose 6-phosphate. ATP + alpha-D-Glucose <=> ADP + alpha-D-Glucose 6-phosphate (R01786, EC 2.7.1.2). Catalysed by glucokinase: K9S39_32435. Alternatively: Polyphosphate + alpha-D-Glucose <=> Polyphosphate + alpha-D-Glucose 6-phosphate (R02189, EC 2.7.1.63). Catalysed by polyphosphate glucokinase: K9S39_17000.
(2) alpha-D-Glucose 6-phosphate <=> D-Glucose 1-phosphate. Reaction R00959.
(3) D-Glucose 1-phosphate <=> UDP-glucose. UTP + D-Glucose 1-phosphate <=> Diphosphate + UDP-glucose (R00289, EC 2.7.7.9). Catalysed by UTP--glucose-1-phosphate uridylyltransferase: galU (K9S39_26275).

## Further reactions
- UDP-glucose => UDP-glucuronate. UDP-glucose + H2O + 2 NAD+ <=> UDP-glucuronate + 2 NADH + 2 H+ (R00286, EC 1.1.1.22). Catalysed by UDPglucose 6-dehydrogenase: K9S39_27360.
- UDP-glucose <=> UDP-alpha-D-galactose (R00291, EC 5.1.3.2). Catalysed by UDP-glucose 4-epimerase: K9S39_24420, galE (K9S39_26820), galE (K9S39_27710).
- D-Glucosamine 6-phosphate => D-Fructose 6-phosphate. D-Glucosamine 6-phosphate + H2O <=> D-Fructose 6-phosphate + Ammonia (R00765, EC 3.5.99.6). Catalysed by glucosamine-6-phosphate deaminase: nagB (K9S39_16235).
- N-Acetyl-D-glucosamine 6-phosphate => D-Glucosamine 6-phosphate. N-Acetyl-D-glucosamine 6-phosphate + H2O <=> D-Glucosamine 6-phosphate + Acetate (R02059, EC 3.5.1.25). Catalysed by N-acetylglucosamine-6-phosphate deacetylase: nagA (K9S39_18795).
- N-Acetyl-D-glucosamine => N-Acetyl-D-glucosamine 6-phosphate. Protein N(pi)-phospho-L-histidine + N-Acetyl-D-glucosamine <=> Protein histidine + N-Acetyl-D-glucosamine 6-phosphate (R05199, EC 2.7.1.193). Catalysed by sugar PTS system EIIA component: K9S39_37635.
- Chitobiose => N-Acetyl-D-glucosamine. Chitobiose + H2O <=> 2 N-Acetyl-D-glucosamine (R00022, EC 3.2.1.52). Catalysed by hexosaminidase: K9S39_17805, K9S39_28655.
- N-Acetylmuramic acid 6-phosphate <=> N-Acetyl-D-glucosamine 6-phosphate. (R)-Lactate + N-Acetyl-D-glucosamine 6-phosphate <=> N-Acetylmuramic acid 6-phosphate + H2O (R08555, EC 4.2.1.126). Catalysed by N-acetylmuramic acid 6-phosphate etherase: murQ (K9S39_18720).
- N-Acetylmuramate => N-Acetylmuramic acid 6-phosphate. N-Acetylmuramate + Protein N(pi)-phospho-L-histidine <=> N-Acetylmuramic acid 6-phosphate + Protein histidine (R08559, EC 2.7.1.192). Catalysed by sugar PTS system EIIA component: K9S39_37635.
- alpha-D-Glucose 6-phosphate <=> beta-D-Fructose 6-phosphate (R02740, EC 5.3.1.9). Catalysed by glucose-6-phosphate isomerase: pgi (K9S39_33360).
- alpha-D-Glucose 6-phosphate <=> D-Fructose 6-phosphate (R13199, EC 5.3.1.9). Catalysed by glucose-6-phosphate isomerase: pgi.
- D-Glucose 1-phosphate => dTDP-glucose. dTTP + D-Glucose 1-phosphate <=> Diphosphate + dTDP-glucose (R02328, EC 2.7.7.24). Catalysed by glucose-1-phosphate thymidylyltransferase: rfbA (K9S39_40570).
- D-Glucose => alpha-D-Glucose 6-phosphate. Protein N(pi)-phospho-L-histidine + D-Glucose <=> Protein histidine + alpha-D-Glucose 6-phosphate (R02738, EC 2.7.1.199). Catalysed by sugar PTS system EIIA component: K9S39_37635.

## Modules complete in this genome
- UDP-Gal biosynthesis, Gal => UDP-Gal (M00554)
- UDP-GlcNAc biosynthesis, prokaryotes, Fru-6P => UDP-GlcNAc (M00909)
- UDP-MurNAc biosynthesis, Fru-6P => UDP-MurNAc (M00995)
- GDP-Man biosynthesis, Fru-6P => GDP-Man (M01000)
